Flagellar assembly - Variovorax xiamenensis
KEGG pathway vaw02040
Organism: Variovorax xiamenensis (Prokaryotes > Bacteria > Betaproteobacteria > Variovorax)
Derived from the reference map by orthology, which does not show that the pathway is active here.
Only part of this genome's gene assignments is listed here.
Class: Cellular Processes > Cell motility

Genes
flgB (SFB74_25515): flagellar basal-body rod protein FlgB [K02387]
flgC (SFB74_25510): flagellar basal-body rod protein FlgC [K02388]
flgE (SFB74_25500): flagellar hook protein FlgE [K02390]
flgG (SFB74_25490): flagellar basal-body rod protein FlgG [K02392]
flgJ (SFB74_25475): peptidoglycan hydrolase FlgJ [K02395]
flgK (SFB74_25415): flagellar hook-associated protein 1 [K02396]
flgM (SFB74_25525): negative regulator of flagellin synthesis FlgM [K02398]
flhA (SFB74_25225): flagellar biosynthesis protein FlhA [K02400]
flhB (SFB74_25230): flagellar biosynthesis protein FlhB [K02401]
flhC (SFB74_25280): flagellar transcriptional activator FlhC [K02402]
flhD (SFB74_25285): flagellar transcriptional activator FlhD [K02403]
SFB74_25210: RNA polymerase sigma factor FliA [K02405]
fliD (SFB74_25310): flagellar hook-associated protein 2 [K02407]
fliE (SFB74_25325): flagellar hook-basal body complex protein FliE [K02408]
fliF (SFB74_25330): flagellar M-ring protein FliF [K02409]
fliG (SFB74_25335): flagellar motor switch protein FliG [K02410]
fliH (SFB74_25340): flagellar assembly protein FliH [K02411]
fliI (SFB74_25345): flagellum-specific ATP synthase [K02412; EC 7.4.2.8]
fliL (SFB74_25360): flagellar protein FliL [K02415]
fliM (SFB74_25365): flagellar motor switch protein FliM [K02416]
fliP (SFB74_25380): flagellar biosynthesis protein FliP [K02419]
fliQ (SFB74_25385): flagellar biosynthesis protein FliQ [K02420]
fliR (SFB74_25390): flagellar biosynthesis protein FliR [K02421]
fliS (SFB74_25305): flagellar secretion chaperone FliS [K02422]
motA (SFB74_25275): chemotaxis protein MotA [K02556]
rpoD (SFB74_21740): RNA polymerase primary sigma factor [K03086]
rpoN (SFB74_03275): RNA polymerase sigma-54 factor [K03092]
